# Biosynthesis of vancomycin group antibiotics - Streptomyces albus
KEGG pathway sals01055
Organism: Streptomyces albus (Prokaryotes > Bacteria > Actinomycetota > Streptomyces)
Derived from the reference map by orthology, which does not show that the pathway is active here.
Class: Metabolism > Metabolism of terpenoids and polyketides

## Reactions
  dTDP-glucose => dTDP-4-oxo-6-deoxy-D-glucose. dTDP-glucose <=> dTDP-4-oxo-6-deoxy-D-glucose + H2O (R06513, EC 4.2.1.46). Catalysed by dTDP-glucose 4,6-dehydratase: SLNWT_0678, SLNWT_3967, SLNWT_7328.
  dTDP-4-oxo-6-deoxy-D-glucose => dTDP-3,4-dioxo-2,6-dideoxy-D-glucose. dTDP-4-oxo-6-deoxy-D-glucose <=> dTDP-3,4-dioxo-2,6-dideoxy-D-glucose + H2O (R05518, EC 4.2.1.159). Catalysed by dTDP-4-dehydro-6-deoxy-alpha-D-glucopyranose 2,3-dehydratase: SLNWT_0705, SLNWT_7313.
  3,5-Dihydroxyphenylglyoxylate => 3,5-Dihydroxy-phenylglycine. 3,5-Dihydroxy-phenylglycine + 2-Oxoglutarate <=> 3,5-Dihydroxyphenylglyoxylate + L-Glutamate (R06634, EC 2.6.1.103). Catalysed by (S)-3,5-dihydroxyphenylglycine transaminase: SLNWT_0925.
  L-Tyrosine + 4-Hydroxyphenylglyoxylate => 3-(4-Hydroxyphenyl)pyruvate + L-4-Hydroxyphenylglycine. 4-Hydroxyphenylglyoxylate + L-Tyrosine <=> L-4-Hydroxyphenylglycine + 3-(4-Hydroxyphenyl)pyruvate (R06626, EC 2.6.1.103). Catalysed by (S)-3,5-dihydroxyphenylglycine transaminase: SLNWT_0925.

## Other genes on the map
  SLNWT_2781: glycosyl transferase [K16444; EC 2.4.1.310]
  SLNWT_4757: glycosyl transferase [K16444; EC 2.4.1.310]
